EMBL GEMs Acinetobacter towneri DSM 14962 CIP 107472: genome-scale metabolic model of Acinetobacter towneri DSM 14962 CIP 107472
Built automatically with CarveMe from the RefSeq genome (Machado et al. 2018, PMID 30192979).

The model has 1649 reactions, 1211 metabolites and 676 genes. Metabolites by compartment: cytosol 763, periplasm 264, extracellular space 184.
The model file names no subsystems; reactions are grouped by the subsystem or pathway that their identifiers have in BiGG, VMH, KEGG or MetaCyc, so a group may be only a fragment of its pathway.

Subsystems (reactions, genes):
- Exchange and demand reactions: 181, 0
- Glycerophospholipid metabolism: 158, 13
- Transport, Outer Membrane Porin: 141, 5
- Transport, Inner Membrane: 137, 47
- Cofactor and Prosthetic Group Biosynthesis: 121, 105
- Cell Envelope Biosynthesis: 109, 37
- Nucleotide Salvage Pathway: 81, 50
- Alternate Carbon Metabolism: 56, 54
- Transport: 46, 34
- Membrane Lipid Metabolism: 43, 26
- Transport, Outer Membrane: 35, 11
- Inorganic Ion Transport and Metabolism: 33, 26
- Transport, extracellular: 27, 21
- PHAs Metabolism: 24, 3
- Murein Recycling: 24, 17
- Purine and Pyrimidine Biosynthesis: 23, 21
- Oxidative Phosphorylation: 21, 46
- Lipopolysaccharide Biosynthesis / Recycling: 20, 16
- Arginine and proline metabolism: 19, 17
- Tyrosine, Tryptophan, and Phenylalanine Metabolism: 19, 23
- Valine, leucine, and isoleucine metabolism: 18, 14
- Methionine Metabolism: 16, 15
- Reactions with no subsystem: 14, 11
- Glycolysis / Gluconeogenesis: 13, 17
- Cysteine Metabolism: 12, 17
- Threonine and Lysine Metabolism: 12, 13
- Lysine metabolism: 11, 3
- Citric Acid Cycle: 11, 15
- Murein Biosynthesis: 11, 8
- Aromatic Compounds Degradation, Toluene Pathway: 10, 7
- Pyruvate metabolism: 10, 12
- Histidine metabolism: 10, 9
- Folate Metabolism: 10, 8
- Anaplerotic Reactions: 8, 9
- Aromatic Compounds Degradation, B Ketoadipate pathway: 7, 10
- Alanine and Aspartate Metabolism: 7, 7
- Pentose phosphate pathway: 6, 5
- Glycine and Serine Metabolism: 6, 6
- Glutamate metabolism: 6, 6
- Lipids: 5, 2
- Vitamins and Cofactor Biosynthesis: 5, 3
- Methylglyoxal Metabolism: 5, 6
- Aromatic Compound degradation: 5, 1
- Valine, leucine and isoleucine degradation: 5, 2
- Nitrogen metabolism: 4, 1
- Sulfur metabolism: 4, 4
- NAD Metabolism: 4, 2
- Tyrosine metabolism: 3, 1
- Fatty Acid Degradation: 3, 3
- Lysine biosynthesis: 3, 2
- Carbohydrates and related molecules: 3, 2
- Nucleotides: 3, 3
- Fatty Acid Metabolism: 3, 2
- Folate biosynthesis: 3, 2
- 4 hydroxyphenylacetate catabolism: 3, 1
- Fatty acid activation: 3, 1
- Glyoxylate and dicarboxylate metabolism: 3, 4
- Glycine, serine, alanine, and threonine metabolism: 3, 2
- Amino acids and related molecules: 3, 1
- Glycolysis: 2, 1
- Nucleotides and nucleic acids: 2, 0
- Thiamine metabolism: 2, 1
- TCA cycle: 2, 3
- Glycine, serine and threonine metabolism: 2, 2
- Alternate Carbon and Nitrogen source, Amines and Polyamines Metabolism: 2, 1
- Other Amino Acid Metabolism: 2, 3
- Riboflavin metabolism: 2, 4
- Energy Metabolism: 2, 1
- Galactose metabolism: 2, 0
- Glyoxylate Metabolism: 2, 1
- Glutathione metabolism: 2, 2
- Putative Transporters: 2, 1
- Channel-type facilitator: 2, 5
- Biomass and maintenance functions: 2, 3
- Gluconeogenesis: 2, 2
- Respiration: 2, 2
- Benzoate degradation: 1, 2
- Urea cycle and metabolism of amino groups: 1, 1
- Aminosugars metabolism: 1, 0
- IMP Biosynthesis: 1, 2
- Redox Metabolism: 1, 2
- Transport, ABC system: 1, 0
- Pyrimidine metabolism: 1, 1
- Purine metabolism: 1, 0
- Tetrahydrobiopterin: 1, 1
- Glycerolipid metabolism: 1, 2
- Butanoate metabolism: 1, 1
- Terpenoid backbone biosynthesis: 1, 1
- Nucleotide Metabolism: 1, 1
- Polyprenyl Metabolism: 1, 1
- Propanoate metabolism: 1, 0
- Other: 1, 0
- Nitrite metabolism: 1, 1
- Central Metabolism: 1, 2
- Amino Acid Metabolism: 1, 1
- Aromatic Acid Breakdown: 1, 2
- Homogentisate Pathway: 1, 0
- Vitamin B6 metabolism: 1, 2
- Pyridoxine Metabolism: 1, 1
- Pentose and glucuronate interconversions: 1, 0
- Cofactor and Prosthetic Group Metabolism: 1, 4
- Tryptophan metabolism: 1, 2

Biomass reaction Biomass reaction: 0.000215957 10-Formyltetrahydrofolate + 0.497466 L-Alanine + 0.000215957 S-Adenosyl-L-methionine + 0.286451 L-Arginine + 0.233442 L-Asparagine + 0.233442 L-Aspartate + 52.4155 ATP + 0.00504062 Calcium + 0.00504062 Chloride + 0.000557809 Coenzyme A + 9.68419e-05 Co2+ + 0.129292 CTP + 0.000686609 Cu2+ + 0.0886878 L-Cysteine + 0.0253397 DATP + 0.0261638 DCTP + 0.0261638 DGTP + 0.0253397 DTTP + 0.000215957 Flavin adenine dinucleotide oxidized + 0.00650293 Fe2+ + 0.00756142 Fe3+ + 0.254849 L-Glutamine + 0.254849 L-Glutamate + 0.59329 Glycine + 0.208303 GTP + 47.0666 H2O + 0.0917461 L-Histidine + 0.281354 L-Isoleucine + 0.189029 Potassium + 0.436303 L-Leucine + 0.332324 L-Lysine + 0.148832 L-Methionine + 0.00840103 Magnesium + 0.000215957 5,10-Methylenetetrahydrofolate + 0.000669178 Mn2+ + 9.68419e-05 Menaquinol 8 + 0.00177318 Nicotinamide adenine dinucleotide + 0.000432883 Nicotinamide adenine dinucleotide phosphate + 0.179414 L-Phenylalanine + 0.214074 L-Proline + 0.000215957 Pyridoxal 5'-phosphate + 0.000215957 Riboflavin + 0.208977 L-Serine + 0.004201 Sulfate + 0.000215957 5,6,7,8-Tetrahydrofolate + 0.000215957 Thiamine diphosphate + 0.245675 L-Threonine + 0.0550478 L-Tryptophan + 0.133541 L-Tyrosine + 0.0968419 Undecaprenyl-diphospho-N-acetylmuramoyl-(N-acetylglucosamine)-L-ala-D-glu-meso-2,6-diaminopimeloyl-D-ala-D-ala + 0.139553 UTP + 0.409798 L-Valine + 0.000330231 Zinc => 52.2462 ADP + 52.2462 H+ + 52.242 Phosphate + 0.749462 Diphosphate